Organism: Bos taurus

Inferred computationally, by protein orthology, from the curated human pathway; names of forms and residue numbers follow that pathway's proteins.

Steps in order:

1. Nuclear PHD1,3 hydroxylates proline residues on HIF1A
Equation: 2 2OG + HIF1A + 2 O2 => 2 CO2 + 2xHP-HIF1A + 2 SUCCA
Location: nucleoplasm
Enzyme or catalyst: PHD1,3, peptidyl-proline 4-dioxygenase activity
Where:
  2OG = 2-oxoglutarate(2-)
  2xHP-HIF1A: with monohydroxylated proline at 402, monohydroxylated proline at 564
  SUCCA = succinate(2-)
  PHD1,3 = any of EGLN3:AscH-:Fe2+, EGLN2:AscH-:Fe2+
  EGLN3:AscH-:Fe2+ = complex of Fe2+, EGLN3, AscH-
  AscH- = L-ascorbate
  EGLN2:AscH-:Fe2+ = complex of Fe2+, EGLN2, AscH-
Evidence (PubMed): 12788921, 12912907, 11292862, 11292861, 17434750, 12351678, 15474027, 15247232, 12615973, 11598268, 21335549
Followed by: step 3

2. Nuclear PHD1,3 hydroxylates proline residues on HIF3A
Equation: HIF3A + 2OG + O2 => HP-HIF3A + CO2 + SUCCA
Location: nucleoplasm
Enzyme or catalyst: PHD1,3, peptidyl-proline 4-dioxygenase activity
Where:
  HP-HIF3A: with monohydroxylated proline at 492
Evidence (PubMed): 12788921, 12538644, 12615973
Followed by: step 3

3. Nuclear VHL:EloB,C:CUL2:RBX1 binds hydroxyprolyl-HIF-alpha
Equation: hydroxyPro-HIF-alpha + VHL:EloB,C:CUL2:RBX1 => hydroxyPro-HIF-alpha:VHL:EloB,C:CUL2:RBX1
Location: nucleoplasm
Where:
  hydroxyPro-HIF-alpha = any of 2xHP-EPAS1, 2xHP-HIF1A, HP-HIF3A
  2xHP-EPAS1: with monohydroxylated proline at 405, monohydroxylated proline at 531
  VHL:EloB,C:CUL2:RBX1 = complex of CUL2, A0A3Q1LNF8, VBC Complex
  VBC Complex = complex of ELOC, E1BL53, TCEB2 (ELOB)
  hydroxyPro-HIF-alpha:VHL:EloB,C:CUL2:RBX1 = complex of hydroxyPro-HIF-alpha, VHL:EloB,C:CUL2:RBX1
Evidence (PubMed): 9122164, 10944113, 11292862, 11358837, 11292861, 12101228, 10823831, 11024059, 11504942, 12821933, 10878807, 11454738
Followed by: step 4

4. Nuclear VBC complex ubiquitinylates HIF-alpha
Equation: UBE2D1,2,3:Ubiquitin + hydroxyPro-HIF-alpha:VHL:EloB,C:CUL2:RBX1 => UBE2D1,2,3 + ub-HIF-alpha:VHL:EloB,C:CUL2:RBX1
Location: nucleoplasm
Enzyme or catalyst: hydroxyPro-HIF-alpha:VHL:EloB,C:CUL2:RBX1, ubiquitin-protein transferase activity (active unit: E1BL53) (EC 6.3.2.19)
Where:
  UBE2D1,2,3:Ubiquitin = complex of UBE2D1,2,3, Ubiquitin
  UBE2D1,2,3 = any of UBE2D1, UBE2D2, UBE2D3
  Ubiquitin = any of UBB(1-76), UBA52(1-76), RPS27A(1-76), UBC(1-76)
  ub-HIF-alpha:VHL:EloB,C:CUL2:RBX1 = complex of ub-hydroxyPro-HIF-alpha, VHL:EloB,C:CUL2:RBX1
  ub-hydroxyPro-HIF-alpha = complex of hydroxyPro-HIF-alpha, Ubiquitin
Evidence (PubMed): 9891082, 10535940, 12101228, 12538644, 10973499, 10878807, 11454738
Followed by: step 5

5. ub-hydroxyPro-HIF-alpha:VHL:EloB,C:CUL2:RBX1 translocates from the nucleus to the cytosol
Equation: ub-HIF-alpha:VHL:EloB,C:CUL2:RBX1 [nucleoplasm] => ub-hydroxyPro-HIF-alpha:VHL:EloB:EloC:CUL2:RBX1 [cytosol]
Where:
  ub-hydroxyPro-HIF-alpha:VHL:EloB:EloC:CUL2:RBX1 = complex of ub-hydroxyPro-HIF-alpha, RBX1-CUL2-EloB,C-VHL
  RBX1-CUL2-EloB,C-VHL = complex of CUL2, A0A3Q1LNF8, VBC complex
  VBC complex = complex of ELOB, E1BL53, ELOC
Evidence (PubMed): 9891082, 12101228, 16738327
Followed by: step 10

6. Cytosolic PHD2,3 hydroxylates proline residues on HIF1A
Equation: 2 O2 + 2 2OG + HIF1A => 2 SUCCA + 2xHP-HIF1A + 2 CO2
Location: cytosol
Enzyme or catalyst: PHD2,3:LIMD1,AJUBA,WTIP:VHL:EloB:EloC:CUL2:RBX1, peptidyl-proline 4-dioxygenase activity (active unit: PHD2,3)
Where:
  PHD2,3:LIMD1,AJUBA,WTIP:VHL:EloB:EloC:CUL2:RBX1 = complex of PHD2,3, RBX1-CUL2-EloB,C-VHL, LIMD1,AJUBA,WTIP
  PHD2,3 = any of EGLN3:AscH-:Fe2+, EGLN1:AscH-:Fe2+
  EGLN1:AscH-:Fe2+ = complex of EGLN1, AscH-, Fe2+
  LIMD1,AJUBA,WTIP = any of LIMD1, AJUBA, WTIP
Evidence (PubMed): 12788921, 12912907, 15652751, 17434750, 12351678, 15474027, 15247232, 12615973, 11598268, 15987702, 11292862, 22286099, 11292861, 17182618, 21335549, 18337469
Followed by: step 8

7. Cytosolic PHD2,3 hydroxylates proline residues on HIF3A
Equation: O2 + 2OG + HIF3A => SUCCA + HP-HIF3A + CO2
Location: cytosol
Enzyme or catalyst: PHD2,3:LIMD1,AJUBA,WTIP:VHL:EloB:EloC:CUL2:RBX1, peptidyl-proline 4-dioxygenase activity (active unit: PHD2,3)
Evidence (PubMed): 12788921, 12538644, 12615973, 18337469
Followed by: step 8

8. Cytosolic VHL:EloB,C:CUL2:RBX1 binds hydroxyprolyl-HIF-alpha
Equation: PHD2,3:LIMD1,AJUBA,WTIP:VHL:EloB:EloC:CUL2:RBX1 + hydroxyPro-HIF-alpha => hydroxyPro-HIF-alpha:VHL:EloB,C:CUL2:RBX1:LIMD1,AJUBA,WTIP:PHD2,3
Location: cytosol
Where:
  hydroxyPro-HIF-alpha:VHL:EloB,C:CUL2:RBX1:LIMD1,AJUBA,WTIP:PHD2,3 = complex of PHD2,3:LIMD1,AJUBA,WTIP:VHL:EloB:EloC:CUL2:RBX1, hydroxyPro-HIF-alpha
Evidence (PubMed): 10944113, 11292862, 11358837, 22286099, 11292861, 10823831, 11504942, 10878807, 12821933, 11454738
Followed by: step 9

9. Cytosolic VBC complex ubiquitinylates hydroxyprolyl-HIF-alpha
Equation: hydroxyPro-HIF-alpha:VHL:EloB,C:CUL2:RBX1:LIMD1,AJUBA,WTIP:PHD2,3 + UBE2D1,2,3:Ubiquitin => ub-hydroxyPro-HIF-alpha:VHL:EloB:EloC:CUL2:RBX1:LIMD1,AJUBA,WTIF:PHD2,3 + UBE2D1,2,3
Location: cytosol
Enzyme or catalyst: hydroxyPro-HIF-alpha:VHL:EloB,C:CUL2:RBX1:LIMD1,AJUBA,WTIP:PHD2,3, ubiquitin-protein transferase activity (active unit: E1BL53) (EC 6.3.2.19)
Where:
  ub-hydroxyPro-HIF-alpha:VHL:EloB:EloC:CUL2:RBX1:LIMD1,AJUBA,WTIF:PHD2,3 = complex of PHD2,3:LIMD1,AJUBA,WTIP:VHL:EloB:EloC:CUL2:RBX1, ub-hydroxyPro-HIF-alpha
Evidence (PubMed): 9891082, 10535940, 22286099, 12101228, 12538644, 10973499, 10878807, 11454738
Followed by: step 10

10. Proteasome proteolyzes ub-HIF-alpha
Equation: ub-hydroxyPro-HIF-alpha:VCB (with or without LIMD1) => ubiquitin + VBC complex (with or without LIMD1)
Location: cytosol
Enzyme or catalyst: 26S proteasome, endopeptidase activity
Where:
  ub-hydroxyPro-HIF-alpha:VCB (with or without LIMD1) = any of ub-hydroxyPro-HIF-alpha:VHL:EloB:EloC:CUL2:RBX1, ub-hydroxyPro-HIF-alpha:VHL:EloB:EloC:CUL2:RBX1:LIMD1,AJUBA,WTIF:PHD2,3
  ubiquitin = any of UBB(1-76), UBA52(1-76), RPS27A(1-76), UBC(1-76)
  VBC complex (with or without LIMD1) = any of PHD2,3:LIMD1,AJUBA,WTIP:VHL:EloB:EloC:CUL2:RBX1, RBX1-CUL2-EloB,C-VHL
  26S proteasome = complex of 20S core particle, 19S regulatory particle
  20S core particle = complex of 2 b20S CP outer ring, 2 20S CP inner ring
  b20S CP outer ring = complex of bPSMA3, bPSMA6, bPSMA1, bPSMA4, bPSMA7, bPSMA2, bPSMA5
  20S CP inner ring = complex of PSMB7(44-277), bPSMB6, bPSMB5, bPSMB2, bPSMB3, bPSMB4, PSMB1(29-241)
  19S regulatory particle = complex of 19S RP base, 19S RP lid
  19S RP base = complex of PSMD1, bADRM1, PSMC3:PSMC6, PSMC2:PSMC1:PSMD2, bPSMC4:bPSMC5
  PSMC3:PSMC6 = complex of PSMC3, PSMC6
  PSMC2:PSMC1:PSMD2 = complex of PSMC2:PSMC1, bPSMD2
  PSMC2:PSMC1 = complex of PSMC2, PSMC1
  bPSMC4:bPSMC5 = complex of bPSMC4, bPSMC5
  19S RP lid = complex of PSMD8, 19S RP lid particle 2
  19S RP lid particle 2 = complex of 19S RP Lid Module 1, 19S RP lid particle 3
  19S RP Lid Module 1 = complex of bPSMD11, PSMD7:PSMD12:PSMD13:PSMD14
  PSMD7:PSMD12:PSMD13:PSMD14 = complex of bPSMD14, PSMD7, bPSMD13, bPSMD12
  19S RP lid particle 3 = complex of PSMD6, Ghost homologue of SEM1, bPSMD3
Evidence (PubMed): 11292862, 11292861, 12101228, 11454738

Genes (52): A0A3Q1LNF8, ADRM1, AJUBA, CUL2, E1BL53, EGLN1, EGLN2, EGLN3, ELOB, ELOC, EPAS1, HIF1A, HIF3A, LIMD1, PSMA1, PSMA2, PSMA3, PSMA4, PSMA5, PSMA6, PSMA7, PSMB1, PSMB2, PSMB3, PSMB4, PSMB5, PSMB6, PSMB7, PSMC1, PSMC2, PSMC3, PSMC4, PSMC5, PSMC6, PSMD1, PSMD11, PSMD12, PSMD13, PSMD14, PSMD2, PSMD3, PSMD6, PSMD7, PSMD8, RPS27A, UBA52, UBB, UBC, UBE2D1, UBE2D2, UBE2D3, WTIP

These steps make up the pathway: Oxygen-dependent proline hydroxylation of Hypoxia-inducible Factor Alpha
Reactome R-BTA-1234176; GO: cellular response to hypoxia (GO:0071456)

Parent pathway: Cellular response to hypoxia

Evidence (PubMed): 12788921, 12912907, 17434750, 12351678, 15474027, 15247232, 12615973, 11598268, 11292862, 11292861, 12538644, 18184961, 21335549, 19208626